Oxidative phosphorylation - Bdellovibrio sp. qaytius
KEGG pathway bdq00190
Organism: Bdellovibrio sp. qaytius (Prokaryotes > Bacteria > Bdellovibrionota > Bdellovibrio)
Projected from a reference pathway through KEGG orthologs, so not all of it need apply to this organism.
Class: Metabolism > Energy metabolism

Reactions:
  Succinate + Quinone => Fumarate + Hydroquinone. Quinone + Succinate <=> Hydroquinone + Fumarate (R02164, EC 1.3.5.1). Catalysed by succinate dehydrogenase flavoprotein subunit: sdhA (CIK05_00100); succinate dehydrogenase iron-sulfur subunit: CIK05_00105; succinate dehydrogenase cytochrome b subunit: CIK05_00095.
  Ubiquinone + NADH + H+ => Ubiquinol + NAD+. Ubiquinone + NADH + H+ + 4 H+ <=> Ubiquinol + NAD+ + 4 H+ (R11945, EC 7.1.1.2). Catalysed by NADH-quinone oxidoreductase subunit A: CIK05_15905; NADH-quinone oxidoreductase subunit B: CIK05_12610; NADH-quinone oxidoreductase subunit E: CIK05_12600; NADH-quinone oxidoreductase subunit F: CIK05_12595; NADH-quinone oxidoreductase subunit G: CIK05_12590; NADH-quinone oxidoreductase subunit H: CIK05_15900; NADH-quinone oxidoreductase subunit I: CIK05_12585; NADH-quinone oxidoreductase subunit J: CIK05_15895; NADH-quinone oxidoreductase subunit K: CIK05_15890; NADH-quinone oxidoreductase subunit L: CIK05_15885; NADH-quinone oxidoreductase subunit M: CIK05_15880; NADH-quinone oxidoreductase subunit N: CIK05_15875; NADH-quinone oxidoreductase subunit C/D: CIK05_12605.

Other genes on the map:
  cyoE (CIK05_02015): protoheme IX farnesyltransferase [K02257; EC 2.5.1.141]
  CIK05_02010: hypothetical protein [K02277; EC 7.1.1.9]
  CIK05_02005: cytochrome C oxidase subunit III [K02276; EC 7.1.1.9]
  ctaD (CIK05_02000): cytochrome c oxidase subunit I [K02274; EC 7.1.1.9]
  coxB (CIK05_01995): cytochrome c oxidase subunit II [K02275; EC 7.1.1.9]
  CIK05_07655: cytochrome aa3 controlling protein CtaA [K02259; EC 1.17.99.9]
  CIK05_15945: F0F1 ATP synthase subunit alpha [K02111; EC 7.1.2.2, 7.2.2.1]
  atpD (CIK05_15935): F0F1 ATP synthase subunit beta [K02112; EC 7.1.2.2, 7.2.2.1]
  atpG (CIK05_15940): ATP synthase F1 subunit gamma [K02115]
  atpH (CIK05_15950): ATP synthase F1 subunit delta [K02113]
  atpC (CIK05_15930): ATP synthase F1 subunit epsilon [K02114]
  atpB (CIK05_00045): ATP synthase F0 subunit A [K02108]
  CIK05_15955: hypothetical protein [K02109]
  CIK05_15960: hypothetical protein [K02109]
  CIK05_00050: hypothetical protein [K02110]
  ppk1 (CIK05_03760): polyphosphate kinase 1 [K00937; EC 2.7.4.1]

Modules complete in this genome:
  NADH:quinone oxidoreductase, prokaryotes (M00144)
  Cytochrome c oxidase, prokaryotes (M00155)
  F-type ATPase, prokaryotes and chloroplasts (M00157)
